EMBL GEMs Corynebacterium epidermidicanis DSM 45586: Purine and Pyrimidine Biosynthesis
Organism: Corynebacterium epidermidicanis DSM 45586
19 reactions and 18 genes.
The model file names no subsystems; reactions are grouped by the subsystem or pathway that their identifiers have in BiGG, VMH, KEGG or MetaCyc, so a group may be only a fragment of its pathway.

1. Adenylosuccinate synthase (ADSS), EC 6.3.4.4
   L-Aspartate + GTP + IMP -> N6-(1,2-Dicarboxyethyl)-AMP + GDP + 2 H+ + Phosphate  (cytosol)
   Genes: WP_047239468.1

2. Adenylsuccinate lyase (ADSL1r), EC 4.3.2.2
   N6-(1,2-Dicarboxyethyl)-AMP <-> AMP + Fumarate  (cytosol)
   Genes: WP_047240864.1

3. Adenylosuccinate lyase (ADSL2r), EC 4.3.2.2
   (S)-2-[5-Amino-1-(5-phospho-D-ribosyl)imidazole-4-carboxamido]succinate <-> 5-Amino-1-(5-Phospho-D-ribosyl)imidazole-4-carboxamide + Fumarate  (cytosol)
   Genes: WP_047240864.1

4. Phosphoribosylaminoimidazolecarboxamide formyltransferase (AICART), EC 2.1.2.3
   10-Formyltetrahydrofolate + 5-Amino-1-(5-Phospho-D-ribosyl)imidazole-4-carboxamide <-> 5-Formamido-1-(5-phospho-D-ribosyl)imidazole-4-carboxamide + 5,6,7,8-Tetrahydrofolate  (cytosol)
   Genes: WP_047239819.1

5. IMP cyclohydrolase (IMPC), EC 3.5.4.10
   H2O + IMP <-> 5-Formamido-1-(5-phospho-D-ribosyl)imidazole-4-carboxamide  (cytosol)
   Genes: WP_047239819.1

6. Phosphoribosylglycinamide formyltransferase (GARFT), EC 2.1.2.2
   10-Formyltetrahydrofolate + N1-(5-Phospho-D-ribosyl)glycinamide <-> N2-Formyl-N1-(5-phospho-D-ribosyl)glycinamide + H+ + 5,6,7,8-Tetrahydrofolate  (cytosol)
   Genes: WP_047239818.1

7. Phosphoribosylformylglycinamidine synthase (PRFGS), EC 6.3.5.3
   ATP + N2-Formyl-N1-(5-phospho-D-ribosyl)glycinamide + L-Glutamine + H2O -> ADP + 2-(Formamido)-N1-(5-phospho-D-ribosyl)acetamidine + L-Glutamate + H+ + Phosphate  (cytosol)
   Genes: WP_047239765.1

8. Phosphoribosylaminoimidazole synthase (PRAIS), EC 6.3.3.1
   ATP + 2-(Formamido)-N1-(5-phospho-D-ribosyl)acetamidine -> ADP + 5-amino-1-(5-phospho-D-ribosyl)imidazole + 2 H+ + Phosphate  (cytosol)
   Genes: WP_047240852.1

9. Aspartate carbamoyltransferase (ASPCT), EC 2.1.3.2
   L-Aspartate + Carbamoyl phosphate -> N-Carbamoyl-L-aspartate + H+ + Phosphate  (cytosol)
   Genes: WP_047240303.1

10. Dihydroorotase (DHORTS), EC 3.5.2.3
   (S)-Dihydroorotate + H2O <-> N-Carbamoyl-L-aspartate + H+  (cytosol)
   Genes: WP_047240302.1

11. Dihydoorotic acid dehydrogenase (quinone8) (DHORD2)
   (S)-Dihydroorotate + Ubiquinone-8 -> Orotate + Ubiquinol-8  (cytosol)
   Genes: WP_047240231.1

12. Orotate phosphoribosyltransferase (ORPT), EC 2.4.2.10
   Orotidine 5'-phosphate + Diphosphate <-> Orotate + 5-Phospho-alpha-D-ribose 1-diphosphate  (cytosol)
   Genes: WP_047239459.1

13. Glutamine phosphoribosyldiphosphate amidotransferase (GLUPRT), EC 2.4.2.14
   L-Glutamine + H2O + 5-Phospho-alpha-D-ribose 1-diphosphate -> L-Glutamate + Diphosphate + 5-Phospho-beta-D-ribosylamine  (cytosol)
   Genes: WP_047240499.1 or WP_083984445.1

14. Phosphoribosylglycinamide synthase (PRAGSr), EC 6.3.4.13
   ATP + Glycine + 5-Phospho-beta-D-ribosylamine <-> ADP + N1-(5-Phospho-D-ribosyl)glycinamide + H+ + Phosphate  (cytosol)
   Genes: WP_047241511.1

15. GAR transformylase-T (GART), EC 2.1.2.-
   ATP + Formate + N1-(5-Phospho-D-ribosyl)glycinamide -> ADP + N2-Formyl-N1-(5-phospho-D-ribosyl)glycinamide + H+ + Phosphate  (cytosol)
   Genes: WP_047239475.1

16. Dihydroorotic acid (menaquinone-8) (DHORD5)
   (S)-Dihydroorotate + Menaquinone 8 -> Menaquinol 8 + Orotate  (cytosol)
   Genes: WP_047240231.1

17. GMP synthase (GMPS2), EC 6.3.5.2
   ATP + L-Glutamine + H2O + Xanthosine 5'-phosphate -> AMP + L-Glutamate + GMP + 2 H+ + Diphosphate  (cytosol)
   Genes: WP_047240250.1 or WP_083984337.1

18. Orotidine-5'-phosphate decarboxylase (OMPDC), EC 4.1.1.23
   H+ + Orotidine 5'-phosphate -> CO2 + UMP  (cytosol)
   Genes: WP_047240299.1

19. Phosphoribosylaminoimidazolesuccinocarboxamide synthase (PRASCSi), EC 6.3.2.6
   5-amino-1-(5-phospho-D-ribosyl)imidazole-4-carboxylate + L-Aspartate + ATP -> (S)-2-[5-Amino-1-(5-phospho-D-ribosyl)imidazole-4-carboxamido]succinate + ADP + H+ + Phosphate  (cytosol)
   Genes: WP_047240863.1

Genes: WP_047240864.1, WP_047239468.1, WP_047239819.1, WP_047240303.1, WP_047240231.1, WP_047240302.1, WP_047239818.1, WP_047239475.1, WP_047240499.1, WP_083984445.1, WP_047240250.1, WP_083984337.1, WP_047240299.1, WP_047239459.1, WP_047241511.1, WP_047240852.1, WP_047240863.1, WP_047239765.1